One subsystem of EMBL GEMs Loktanella rosea DSM 29591, a genome-scale metabolic model of Loktanella rosea DSM 29591: 3 reactions and 1 gene.
The model file names no subsystems; reactions are grouped by the subsystem or pathway that their identifiers have in BiGG, VMH, KEGG or MetaCyc, so a group may be only a fragment of its pathway.

1. FmnRD dependent monooxygenase  methanesulfonate
   Methanesulfonate + O2 + Flavin mononucleotide reduced -> Formaldehyde + FMN + H+ + H2O + Sulfite  (cytosol)
   Genes: WP_076658045.1

2. FMN dependent monooxygenase  hexanesulfonate
   O2 + Flavin mononucleotide reduced + Hexanesulfonate -> FMN + H+ + H2O + Sulfite + Hexanal  (cytosol)
   Genes: WP_076658045.1

3. FMN dependent monooxygenase  taurine
   O2 + Taurine + Flavin mononucleotide reduced -> FMN + H+ + H2O + Sulfite + Aminoacetaldehyde  (cytosol)
   Genes: WP_076658045.1

Subsystem: Phosphate and sulfur